Phospholipid metabolism in Vibrio inusitatus NBRC 102082

Class: Lipid metabolism. Proteins placed by automatic annotation (unreviewed entries).

Member: acyl phosphate:glycerol-3-phosphate acyltransferase (EC 2.3.1.275). Genes: plsY (VIN01S_13410, A0A4Y3HU10)
  an acyl phosphate + sn-glycerol 3-phosphate = a 1-acyl-sn-glycero-3-phosphate + phosphate [RHEA:34075]
Member: phosphate acyltransferase (EC 2.3.1.274). Genes: plsX (VIN01S_03520, A0A4Y3HR68)
  a fatty acyl-[ACP] + phosphate = an acyl phosphate + holo-[ACP] [RHEA:42292]
